Phosphatidylethanolamine biosynthesis in Dyella psychrodurans

Class: Phospholipid metabolism. Proteins placed by automatic annotation (unreviewed entries).

Sub-pathway: phosphatidylethanolamine from CDP-diacylglycerol
Step 2 of 2: phosphatidylserine decarboxylase (EC 4.1.1.65). Genes: psd (DWU99_00210, A0A370XBF3)
  a 1,2-diacyl-sn-glycero-3-phospho-L-serine + H(+) = a 1,2-diacyl-sn-glycero-3-phosphoethanolamine + CO2 [RHEA:20828]
